AGORA2 Paeniclostridium sordellii R32462: Pyrimidine catabolism
Organism: Paeniclostridium sordellii R32462
12 reactions and 12 genes.
Reactions are grouped by the subsystem they have in other AGORA2 strains.

- cytosine + H2O + H+ -> Ammonium + uracil in the cytoplasm. Cytosine Deaminase (EC 3.5.4.1), encoded by Paeniclostridium_sordellii_R32462__.RAST.CDS.1577 or Paeniclostridium_sordellii_R32462__.RAST.CDS.652.
- phosphate + Uridine <-> alpha-D-Ribose 1-phosphate + uracil in the cytoplasm. Pyrimidine-Nucleoside Phosphorylase (Uracil) (EC 2.4.2.2, 2.4.2.3), encoded by Paeniclostridium_sordellii_R32462__.RAST.CDS.2451 or Paeniclostridium_sordellii_R32462__.RAST.CDS.675 or Paeniclostridium_sordellii_R32462__.RAST.CDS.1109.
- cytosine + alpha-D-Ribose 1-phosphate <-> Cytidine + phosphate in the cytoplasm. pyrimidine nucleoside phosphorylase cytosine (EC 2.4.2.2), encoded by Paeniclostridium_sordellii_R32462__.RAST.CDS.2451 or Paeniclostridium_sordellii_R32462__.RAST.CDS.675.
- Cytidine + H2O + H+ -> Ammonium + Uridine in the cytoplasm. Cytidine Deaminase (EC 3.5.4.5), encoded by Paeniclostridium_sordellii_R32462__.RAST.CDS.2067.
- dCMP + H2O + H+ <-> dUMP + Ammonium in the cytoplasm. DCMP Deaminase (EC 3.5.4.12), encoded by Paeniclostridium_sordellii_R32462__.RAST.CDS.646.
- dUMP + H2O -> Deoxyuridine + phosphate in the cytoplasm. 5-Nucleotidase (dUMP) (EC 3.1.3.5, 3.1.3.89), encoded by Paeniclostridium_sordellii_R32462__.RAST.CDS.645.
- Deoxycytidine + H2O + H+ -> Deoxyuridine + Ammonium in the cytoplasm. Deoxycytidine Deaminase (EC 3.5.4.5), encoded by Paeniclostridium_sordellii_R32462__.RAST.CDS.2067.
- 5,6-dihydrouracil + H2O -> N-carbamoyl-beta-alaninate + H+ in the cytoplasm. Dihydropyrimidinase (5, 6-Dihydrouracil) (EC 3.5.2.2), encoded by Paeniclostridium_sordellii_R32462__.RAST.CDS.2693.
- 5,6-dihydrothymine + H2O -> 3-Ureidoisobutyrate + H+ in the cytoplasm. Dihydropyrimidinase (Dihydrothymine) (EC 3.5.2.2), encoded by Paeniclostridium_sordellii_R32462__.RAST.CDS.2693.
- dUTP + H2O -> dUMP + H+ + Diphosphate in the cytoplasm. DUTP Diphosphatase (EC 3.6.1.-, 3.6.1.23, 3.6.1.9), encoded by Paeniclostridium_sordellii_R32462__.RAST.CDS.1174 or Paeniclostridium_sordellii_R32462__.RAST.CDS.2841.
- 5-Methylcytosine + H2O + H+ -> Ammonium + Thymine in the cytoplasm. 5-Methylcytosine aminohydrolase (EC 3.5.4.1), encoded by Paeniclostridium_sordellii_R32462__.RAST.CDS.1577 or Paeniclostridium_sordellii_R32462__.RAST.CDS.652.
- H2O + P1,P4-Bis(5-uridyl) tetraphosphate; UppppU <-> 2 H+ + UMP + UTP in the cytoplasm. P1,P4-Bis(5-nucleosyl)-tetraphosphate nucleotidohydrolase (EC 3.6.1.17), encoded by Paeniclostridium_sordellii_R32462__.RAST.CDS.2076.